Pathway: Teichoic acid biosynthesis - Mesorhizobium australicum
KEGG pathway mam00552
Organism: Mesorhizobium australicum (Prokaryotes > Bacteria > Alphaproteobacteria > Mesorhizobium)
The steps and any description are KEGG's general ones. This genome's genes are matched to them by orthology.
Only part of this genome's gene assignments is listed here.
Class: Metabolism > Glycan biosynthesis and metabolism

Teichoic acids (TAs) are a class of cell surface glycopolymers found in the cell wall of Gram-positive bacteria. They are anionic polymers consisting of glycerol phosphate (GroP) or ribitol phosphate (RboP) repeat units linked by phosphodiester bonds. There are two types of teichoic acids: wall teichoic acid (WTA), which is attached to peptidoglycan by a disaccharide linkage unit, and lipoteichoic acid (LTA), which is attached to the plasma membrane by the Glc-DAG anchor. The repat units of both WTA and LTA may further be modified by glycosyl residues and/or D-alanine esters, generating structural variations.

Reactions:
- di-trans,poly-cis-Undecaprenyl diphosphate => di-trans,poly-cis-Undecaprenyl phosphate. di-trans,poly-cis-Undecaprenyl diphosphate + H2O <=> di-trans,poly-cis-Undecaprenyl phosphate + Orthophosphate (R05627, EC 3.6.1.27). Catalysed by undecaprenyl-diphosphatase: Mesau_00759, Mesau_04375; undecaprenyl-diphosphatase: Mesau_00804.
- UDP-N-acetyl-D-glucosamine + di-trans,poly-cis-Undecaprenyl phosphate => N-Acetyl-alpha-D-glucosaminyl-diphospho-ditrans,octacis-undecaprenol. UDP-N-acetyl-D-glucosamine + di-trans,poly-cis-Undecaprenyl phosphate <=> N-Acetyl-alpha-D-glucosaminyl-diphospho-ditrans,octacis-undecaprenol + UMP (R12859, EC 2.7.8.33). Catalysed by UDP-GlcNAc:undecaprenyl-phosphate/decaprenyl-phosphate GlcNAc-1-phosphate transferase: Mesau_02823.
